A KEGG organism pathway
Organism: Arthrobacter caoxuetaonis (Prokaryotes > Bacteria > Actinomycetota > Arthrobacter)
Derived from the reference map by orthology, which does not show that the pathway is active here.

Reactions:
  (6Z,9Z,12Z,15Z,18Z,21Z)-Tetracosahexaenoyl-CoA => (2E,6Z,9Z,12Z,15Z,18Z,21Z)-Tetracosaheptaenoyl-CoA. (6Z,9Z,12Z,15Z,18Z,21Z)-Tetracosahexaenoyl-CoA + Oxygen <=> (2E,6Z,9Z,12Z,15Z,18Z,21Z)-Tetracosaheptaenoyl-CoA + Hydrogen peroxide (R07934, EC 1.3.3.6). Catalysed by acyl-CoA oxidase: NF551_08530.
  (6Z,9Z,12Z,15Z,18Z)-Tetracosapentaenoyl-CoA => (2E,6Z,9Z,12Z,15Z,18Z)-Tetracosahexaenoyl-CoA. (6Z,9Z,12Z,15Z,18Z)-Tetracosapentaenoyl-CoA + Oxygen <=> (2E,6Z,9Z,12Z,15Z,18Z)-Tetracosahexaenoyl-CoA + Hydrogen peroxide (R07950, EC 1.3.3.6). Catalysed by acyl-CoA oxidase: NF551_08530.
  Palmitoyl-CoA => Hexadecanoic acid. Palmitoyl-CoA + H2O <=> CoA + Hexadecanoic acid (R01274, EC 3.1.2.20). Catalysed by acyl-CoA thioesterase II: NF551_09990.

The pathway described above: Biosynthesis of unsaturated fatty acids - Arthrobacter caoxuetaonis
KEGG pathway acao01040
Class: Metabolism > Lipid metabolism
